FMN biosynthesis in Allopseudospirillum japonicum

Class: Cofactor biosynthesis. Proteins placed by automatic annotation (unreviewed entries).

Sub-pathway: FMN from riboflavin (ATP route)
Step 1 of 1: riboflavin kinase (EC 2.7.1.26); FAD synthase (EC 2.7.7.2). Genes: SAMN05421831_10734 (A0A1H6SGU7)
  riboflavin + ATP = FMN + ADP + H(+) [RHEA:14357]
  FMN + ATP + H(+) = FAD + diphosphate [RHEA:17237]
